L-serine biosynthesis in Bipolaris oryzae ATCC 44560

Class: Amino-acid biosynthesis. Proteins placed by automatic annotation (unreviewed entries).

Sub-pathway: L-serine from 3-phospho-D-glycerate
Step 1 of 3: phosphoglycerate dehydrogenase (EC 1.1.1.95). Genes: COCMIDRAFT_23723 (W6ZXH0)
  (2R)-3-phosphoglycerate + NAD(+) = 3-phosphooxypyruvate + NADH + H(+) [RHEA:12641]
Step 1 of 3: phosphoglycerate dehydrogenase (EC 1.1.1.95); 2-oxoglutarate reductase (EC 1.1.1.399). Genes: COCMIDRAFT_90804 (W6Z667)
  (2R)-3-phosphoglycerate + NAD(+) = 3-phosphooxypyruvate + NADH + H(+) [RHEA:12641]
  (R)-2-hydroxyglutarate + NAD(+) = 2-oxoglutarate + NADH + H(+) [RHEA:49612]
Step 2 of 3: phosphoserine transaminase (EC 2.6.1.52). Genes: COCMIDRAFT_85840 (W6ZZ18)
  O-phospho-L-serine + 2-oxoglutarate = 3-phosphooxypyruvate + L-glutamate [RHEA:14329]
  4-(phosphooxy)-L-threonine + 2-oxoglutarate = (R)-3-hydroxy-2-oxo-4-phosphooxybutanoate + L-glutamate [RHEA:16573]

Not placed at a step:
Other members. Genes: COCMIDRAFT_30667 (W6YRY5)
